Organism: Mus musculus (translated from human by orthology)

Regulation collected from pathway and interaction resources:
- Ar (Androgen receptor) regulates transcription of [this gene product] [HTRIdb; PMID 20610535]

Target: Zdhhc21
Identifier: Q9D270
Protein name: Palmitoyltransferase ZDHHC21